Sulfur metabolism - Paraburkholderia acidiphila
KEGG pathway pacp00920
Organism: Paraburkholderia acidiphila (Prokaryotes > Bacteria > Betaproteobacteria > Paraburkholderia)
Derived from the reference map by orthology, which does not show that the pathway is active here.
Class: Metabolism > Energy metabolism

[Assimilatory sulfate reduction, sulfate => H2S (module M00176, complete in this genome)]
1. Sulfate <=> Adenylyl sulfate. ATP + Sulfate <=> Diphosphate + Adenylyl sulfate (R00529, EC 2.7.7.4). Catalysed by sulfate adenylyltransferase subunit 1: FAZ97_03565; sulfate adenylyltransferase subunit 2: cysD (FAZ97_03560).
2. Adenylyl sulfate => 3'-Phosphoadenylyl sulfate. ATP + Adenylyl sulfate <=> ADP + 3'-Phosphoadenylyl sulfate (R00509, EC 2.7.1.25). Catalysed by adenylylsulfate kinase: cysC (FAZ97_03330).
3. 3'-Phosphoadenylyl sulfate => Sulfite. Thioredoxin + 3'-Phosphoadenylyl sulfate <=> Thioredoxin disulfide + Sulfite + Adenosine 3',5'-bisphosphate (R02021, EC 1.8.4.8). Catalysed by phosphoadenosine phosphosulfate reductase: FAZ97_03555.
4. Sulfite <=> Hydrogen sulfide. Hydrogen sulfide + 3 NADP+ + 3 H2O <=> Sulfite + 3 NADPH + 3 H+ (R00858, EC 1.8.1.2). Catalysed by sulfite reductase (NADPH) flavoprotein alpha-component: FAZ97_32985; sulfite reductase (NADPH) hemoprotein beta-component: FAZ97_03545, FAZ97_20430.

[Dimethylsulfoniopropionate (DMSP) degradation, demethylation pathway, DMSP => methanethiol (module M00990, partly present)]
1. S,S-Dimethyl-beta-propiothetin => 3-(Methylthio)propanoate. Reaction R10333. No gene is listed for this step.
2. 3-(Methylthio)propanoate => 3-(Methylthio)propanoyl-CoA. ATP + 3-(Methylthio)propanoate + CoA <=> AMP + Diphosphate + 3-(Methylthio)propanoyl-CoA (R10820, EC 6.2.1.44). Catalysed by 3-(methylthio)propionyl---CoA ligase: FAZ97_07150, FAZ97_15165, FAZ97_25515.
3. 3-(Methylthio)propanoyl-CoA => 3-(Methylthio)acryloyl-CoA. 3-(Methylthio)propanoyl-CoA + Acceptor <=> 3-(Methylthio)acryloyl-CoA + Reduced acceptor (R11130, EC 1.3.99.41). Catalysed by 3-(methylsulfanyl)propanoyl-CoA dehydrogenase: FAZ97_06965, FAZ97_10150, FAZ97_12015, FAZ97_26620.
4. 3-(Methylthio)acryloyl-CoA => Methanethiol + Acetaldehyde. Reaction R10936. No gene is listed for this step.

[Further reactions]
  L-Serine => O-Acetyl-L-serine. L-Serine + Acetyl-CoA <=> O-Acetyl-L-serine + CoA (R00586, EC 2.3.1.30). Catalysed by serine O-acetyltransferase: cysE (FAZ97_05985), FAZ97_11880, FAZ97_17950.
  Sulfate <=> Adenylyl sulfate. ADP + Sulfate <=> Orthophosphate + Adenylyl sulfate (R00530, EC 2.7.7.5). Catalysed by sulfate adenylyltransferase (ADP) / ATP adenylyltransferase: FAZ97_04965.
  O-Succinyl-L-homoserine + Hydrogen sulfide => Succinate + L-Homocysteine. O-Succinyl-L-homoserine + Hydrogen sulfide <=> L-Homocysteine + Succinate (R01288, EC 2.5.1.-). Catalysed by O-succinylhomoserine sulfhydrylase: FAZ97_22205.
  Hydrogen sulfide => Polysulfide. n Hydrogen sulfide + n Quinone <=> Polysulfide + n Hydroquinone (R10152, EC 1.8.5.4). Catalysed by sulfide:quinone oxidoreductase: FAZ97_02860.
  Sulfite => Sulfate. Sulfite + Quinone + H2O <=> Sulfate + Hydroquinone (R11487, EC 1.8.5.6). Catalysed by sulfite dehydrogenase (quinone) subunit SoeA: FAZ97_21295; sulfite dehydrogenase (quinone) subunit SoeB: FAZ97_21290, FAZ97_21790; sulfite dehydrogenase (quinone) subunit SoeC: FAZ97_21285.
  Methanethiol => Hydrogen sulfide. Methanethiol + Oxygen + H2O <=> Hydrogen sulfide + Formaldehyde + Hydrogen peroxide (R01851, EC 1.8.3.4). Catalysed by methanethiol oxidase: FAZ97_20975.
  Thiosulfate => Sulfite. Thiosulfate + Cyanide ion <=> Sulfite + Thiocyanate (R01931, EC 2.8.1.1). Catalysed by thiosulfate/3-mercaptopyruvate sulfurtransferase: FAZ97_21975.
  L-Homoserine => O-Succinyl-L-homoserine. Succinyl-CoA + L-Homoserine <=> CoA + O-Succinyl-L-homoserine (R01777, EC 2.3.1.46). Catalysed by homoserine O-acetyltransferase/O-succinyltransferase: FAZ97_00285.
  Alkanesulfonate => Sulfite. Alkanesulfonate + Reduced FMN + Oxygen <=> Aldehyde + FMN + Sulfite + H2O (R07210, EC 1.14.14.5). Catalysed by FMN reductase: FAZ97_14820; alkanesulfonate monooxygenase: ssuD (FAZ97_07940), ssuD (FAZ97_31425).
  Methanesulfonic acid => Sulfite. Methanesulfonic acid + Reduced FMN + Oxygen <=> FMN + Sulfite + H2O + Formaldehyde (R10206, EC 1.14.14.34, 1.14.14.5). Catalysed by FMN reductase: FAZ97_14820; alkanesulfonate monooxygenase: ssuD.

[Other genes on the map]
  FAZ97_00960: sulfate ABC transporter substrate-binding protein [K02048]
  FAZ97_07825: sulfate ABC transporter substrate-binding protein [K23163]
  cysT (FAZ97_07820): sulfate ABC transporter permease subunit CysT [K02046]
  cysW (FAZ97_07815): sulfate ABC transporter permease subunit CysW [K02047]
  cysA (FAZ97_07810): sulfate ABC transporter ATP-binding protein [K02045; EC 7.3.2.3]
  tauA (FAZ97_01155): taurine ABC transporter substrate-binding protein [K15551]
  FAZ97_01165: ABC transporter permease subunit [K15552]
  FAZ97_01160: ATP-binding cassette domain-containing protein [K10831; EC 7.6.2.7]
  FAZ97_17675: nitrate ABC transporter substrate-binding protein [K15553]
  FAZ97_17800: transporter substrate-binding domain-containing protein [K15553]
  FAZ97_19140: aliphatic sulfonate ABC transporter substrate-binding protein [K15553]
  FAZ97_19255: aliphatic sulfonate ABC transporter substrate-binding protein [K15553]
  FAZ97_24350: transporter substrate-binding domain-containing protein [K15553]
  FAZ97_31805: aliphatic sulfonate ABC transporter substrate-binding protein [K15553]
  FAZ97_32885: ABC transporter substrate-binding protein [K15553]
  ssuC (FAZ97_07935): aliphatic sulfonate ABC transporter permease SsuC [K15554]
  FAZ97_17665: ABC transporter permease subunit [K15554]
  FAZ97_17670: ABC transporter permease subunit [K15554]
  FAZ97_17790: ABC transporter permease subunit [K15554]
  FAZ97_07930: ATP-binding cassette domain-containing protein [K15555; EC 7.6.2.14]
  FAZ97_17660: ATP-binding cassette domain-containing protein [K15555; EC 7.6.2.14]
  FAZ97_17795: ATP-binding cassette domain-containing protein [K15555; EC 7.6.2.14]
  FAZ97_24385: MBL fold metallo-hydrolase

[Modules complete in this genome]
  Assimilatory sulfate reduction, sulfate => H2S (M00176)
